RHOBTB GTPase Cycle

Organism: Bos taurus
Source: Reactome R-BTA-9706574

Inferred computationally, by protein orthology, from the curated human pathway; names of forms and residue numbers follow that pathway's proteins.

Part of: RHO GTPase cycle
Sub-pathways:
- RHOBTB1 GTPase cycle
- RHOBTB2 GTPase cycle

References, PMID: 27314390

Genes (sub-pathways included) (32): ACTB, ACTN1, CCT2, CCT6A, CCT7, CDC37, COPS2, COPS4, CPSF7, CUL3, DDX39B, E1BNF6, GPS1, HNRNPC, HSP90AA1, HSP90AB1, MYO6, PDE5A, PHIP, RBBP6, RBMX, RHOBTB1, RHOBTB2, RNF20, ROCK1, ROCK2, SRRM1, STK38, TMOD3, TRA2B, TWF1, VIM